Organism: Streptomyces diastatochromogenes. Proteins placed by automatic annotation (unreviewed entries).

Member: D-alanine--D-alanine ligase (EC 6.3.2.4). Genes: ddl (BEK98_32965, A0A233S4V8)
  2 D-alanine + ATP = D-alanyl-D-alanine + ADP + phosphate + H(+) [RHEA:11224]
Member: UDP-N-acetylmuramate dehydrogenase (EC 1.3.1.98). Genes: murB (BEK98_07135, A0A233SSJ4)
  UDP-N-acetyl-alpha-D-muramate + NADP(+) = UDP-N-acetyl-3-O-(1-carboxyvinyl)-alpha-D-glucosamine + NADPH + H(+) [RHEA:12248]
Member: UDP-N-acetylmuramoyl-L-alanine--D-glutamate ligase (EC 6.3.2.9). Genes: murD (BEK98_31155, A0A233S680)
  UDP-N-acetyl-alpha-D-muramoyl-L-alanine + D-glutamate + ATP = UDP-N-acetyl-alpha-D-muramoyl-L-alanyl-D-glutamate + ADP + phosphate + H(+) [RHEA:16429]
Member: UDP-N-acetylglucosamine 1-carboxyvinyltransferase (EC 2.5.1.7). Genes: murA (BEK98_18540, A0A233SG25)
  phosphoenolpyruvate + UDP-N-acetyl-alpha-D-glucosamine = UDP-N-acetyl-3-O-(1-carboxyvinyl)-alpha-D-glucosamine + phosphate [RHEA:18681]
Member: UDP-N-acetylmuramate--L-alanine ligase (EC 6.3.2.8). Genes: murC (BEK98_42555, A0A233RXM8)
  UDP-N-acetyl-alpha-D-muramate + L-alanine + ATP = UDP-N-acetyl-alpha-D-muramoyl-L-alanine + ADP + phosphate + H(+) [RHEA:23372]
Member: UDP-N-acetylmuramoyl-L-alanyl-D-glutamate--2,6-diaminopimelate ligase (EC 6.3.2.13). Genes: murE (BEK98_31140, A0A233S609)
  UDP-N-acetyl-alpha-D-muramoyl-L-alanyl-D-glutamate + meso-2,6-diaminopimelate + ATP = UDP-N-acetyl-alpha-D-muramoyl-L-alanyl-gamma-D-glutamyl-meso-2,6-diaminopimelate + ADP + phosphate + H(+) [RHEA:23676]
Member: UDP-N-acetylmuramoyl-tripeptide--D-alanyl-D-alanine ligase (EC 6.3.2.10). Genes: murF (BEK98_31145, A0A233S6D8)
  D-alanyl-D-alanine + UDP-N-acetyl-alpha-D-muramoyl-L-alanyl-gamma-D-glutamyl-meso-2,6-diaminopimelate + ATP = UDP-N-acetyl-alpha-D-muramoyl-L-alanyl-gamma-D-glutamyl-meso-2,6-diaminopimeloyl-D-alanyl-D-alanine + ADP + phosphate + H(+) [RHEA:28374]
Member: phospho-N-acetylmuramoyl-pentapeptide-transferase (EC 2.7.8.13). Genes: mraY (BEK98_31150, A0A233S6B4)
  UDP-N-acetyl-alpha-D-muramoyl-L-alanyl-gamma-D-glutamyl-meso-2,6-diaminopimeloyl-D-alanyl-D-alanine + di-trans,octa-cis-undecaprenyl phosphate = di-trans,octa-cis-undecaprenyl diphospho-N-acetyl-alpha-D-muramoyl-L-alanyl-D-glutamyl-meso-2,6-diaminopimeloyl-D-alanyl-D-alanine + UMP [RHEA:28386]
Member: undecaprenyldiphospho-muramoylpentapeptide beta-N-acetylglucosaminyltransferase (EC 2.4.1.227). Genes: murG (BEK98_31165, A0A233S610)
  di-trans,octa-cis-undecaprenyl diphospho-N-acetyl-alpha-D-muramoyl-L-alanyl-D-glutamyl-meso-2,6-diaminopimeloyl-D-alanyl-D-alanine + UDP-N-acetyl-alpha-D-glucosamine = di-trans,octa-cis-undecaprenyl diphospho-[N-acetyl-alpha-D-glucosaminyl-(1->4)]-N-acetyl-alpha-D-muramoyl-L-alanyl-D-glutamyl-meso-2,6-diaminopimeloyl-D-alanyl-D-alanine + UDP + H(+) [RHEA:31227]
Member: lipid II isoglutaminyl synthase (glutamine-hydrolyzing) (EC 6.3.5.13); glutaminase (EC 3.5.1.2). Genes: gatD (BEK98_37785, A0A233S1H6)
  beta-D-GlcNAc-(1->4)-Mur2Ac(oyl-L-Ala-gamma-D-Glu-L-Lys-D-Ala-D-Ala)-di-trans,octa-cis-undecaprenyl diphosphate + L-glutamine + ATP + H2O = beta-D-GlcNAc-(1->4)-Mur2Ac(oyl-L-Ala-D-isoglutaminyl-L-Lys-D-Ala-D-Ala)-di-trans,octa-cis-undecaprenyl diphosphate + L-glutamate + ADP + phosphate + H(+) [RHEA:57928]
  L-glutamine + H2O = L-glutamate + NH4(+) [RHEA:15889]
Member: lipid II isoglutaminyl synthase (glutamine-hydrolyzing) (EC 6.3.5.13). Genes: murT (BEK98_37790, A0A233S1P2)
  beta-D-GlcNAc-(1->4)-Mur2Ac(oyl-L-Ala-gamma-D-Glu-L-Lys-D-Ala-D-Ala)-di-trans,octa-cis-undecaprenyl diphosphate + L-glutamine + ATP + H2O = beta-D-GlcNAc-(1->4)-Mur2Ac(oyl-L-Ala-D-isoglutaminyl-L-Lys-D-Ala-D-Ala)-di-trans,octa-cis-undecaprenyl diphosphate + L-glutamate + ADP + phosphate + H(+) [RHEA:57928]
  beta-D-GlcNAc-(1->4)-Mur2Ac(oyl-L-Ala-gamma-D-Glu-L-Lys-D-Ala-D-Ala)-di-trans,octa-cis-undecaprenyl diphosphate + ATP = beta-D-GlcNAc-(1->4)-Mur2Ac(oyl-L-Ala-gamma-D-O-P-Glu-L-Lys-D-Ala-D-Ala)-di-trans,octa-cis-undecaprenyl diphosphate + ADP [RHEA:59488]
  beta-D-GlcNAc-(1->4)-Mur2Ac(oyl-L-Ala-gamma-D-O-P-Glu-L-Lys-D-Ala-D-Ala)-di-trans,octa-cis-undecaprenyl diphosphate + NH4(+) = beta-D-GlcNAc-(1->4)-Mur2Ac(oyl-L-Ala-D-isoglutaminyl-L-Lys-D-Ala-D-Ala)-di-trans,octa-cis-undecaprenyl diphosphate + phosphate + H(+) [RHEA:57932]
Other members. Genes: BEK98_44165 (A0A233RUT0), BEK98_35310 (A0A233S3R4), BEK98_31850 (A0A233S5I4), BEK98_33605 (A0A233S5L9), BEK98_33610 (A0A233S5N4), BEK98_30815 (A0A233S5T1), BEK98_16250 (A0A233SJA5), BEK98_16485 (A0A233SJE7), BEK98_10965 (A0A233SM59), BEK98_06060 (A0A233SS20), BEK98_05725 (A0A233ST43)

Pathway: peptidoglycan biosynthesis (cell wall biogenesis) in Streptomyces diastatochromogenes.
